Pathway: Cyanoamino acid metabolism - Vigna unguiculata (cowpea)
KEGG pathway vun00460
Organism: Vigna unguiculata (cowpea) (Eukaryotes > Plants > Eudicots > Pea family)
Genes are placed on KEGG's reference pathway by orthology. The organism may not use every step.
Class: Metabolism > Metabolism of other amino acids

Reactions
  Formamide => Ammonia. Formamide + H2O <=> Formate + Ammonia (R00524, EC 3.5.1.49). Catalysed by formamidase: 114176179.
  Hydrogen cyanide + L-Cysteine => 3-Cyano-L-alanine. L-Cysteine + Hydrogen cyanide <=> Hydrogen sulfide + 3-Cyano-L-alanine (R03524, EC 4.4.1.9). Catalysed by L-3-cyanoalanine synthase/ cysteine synthase: CYSC1 (114186237).
  3-Cyano-L-alanine => L-Aspartate. 3-Cyano-L-alanine + 2 H2O <=> L-Aspartate + Ammonia (R00486, EC 3.5.5.4). Catalysed by beta-cyano-L-alanine hydratase/nitrilase: 114168387.
  L-Asparagine => L-Aspartate. L-Asparagine + H2O <=> L-Aspartate + Ammonia (R00485, EC 3.5.1.1). Catalysed by L-asparaginase / beta-aspartyl-peptidase: 114162638, 114164388, 114175992, ASPGB1 (114195623).
  3-Cyano-L-alanine => L-Asparagine. L-Asparagine <=> 3-Cyano-L-alanine + H2O (R01267, EC 3.5.5.4, 4.2.1.65). Catalysed by beta-cyano-L-alanine hydratase/nitrilase: 114168387.
  3-Cyano-L-alanine => gamma-Glutamyl-beta-cyanoalanine. 3-Cyano-L-alanine + L-Glutamate <=> gamma-Glutamyl-beta-cyanoalanine + H2O (R03970, EC 2.3.2.2). Catalysed by gamma-glutamyltranspeptidase / glutathione hydrolase / leukotriene-C4 hydrolase: 114181751, GGT4 (114182246).
  3-Aminopropiononitrile => gamma-Glutamyl-beta-aminopropiononitrile. 3-Aminopropiononitrile + L-Glutamate <=> gamma-Glutamyl-beta-aminopropiononitrile + H2O (R03971, EC 2.3.2.2). Catalysed by gamma-glutamyltranspeptidase / glutathione hydrolase / leukotriene-C4 hydrolase: 114181751, GGT4.
  Dhurrin => (S)-4-Hydroxymandelonitrile. Dhurrin + H2O <=> (S)-4-Hydroxymandelonitrile + beta-D-Glucose (R10035, EC 3.2.1.21). Catalysed by beta-glucosidase: 114167394, 114167402, 114168522, 114168754, 114169017, 114169305, 114169306, 114169307, 114169674, 114169675, 114169676, 114169827, 114170741, 114170742, BGLU40 (114174240), 114176483, 114183009, 114183527, 114183686, 114183693, 114183758, 114183780, 114183825, 114184117, 114184779, BGLU42 (114185162), 114185417, 114185651, 114185962, 114185963, 114186170; beta-glucosidase: 114170556, 114178376, 114182416, 114182651, 114188662, 114188692, 114191968, 114193017, 114193047, 114195897; beta-glucosidase: 114175584, 114176097, 114182410, 114186318, 114186319, 114186321, 114187951, 114189212.
  Glycine <=> L-Serine. 5,10-Methylenetetrahydrofolate + Glycine + H2O <=> Tetrahydrofolate + L-Serine (R00945, EC 2.1.2.1). Catalysed by glycine hydroxymethyltransferase: 114163192, 114176110, 114179054, 114179474, 114187847, 114187885, 114194504.
  Mandelonitrile => Hydrogen cyanide. Mandelonitrile <=> Hydrogen cyanide + Benzaldehyde (R01767, EC 4.1.2.10). Catalysed by (R)-mandelonitrile lyase: 114165905.
  Prunasin => Mandelonitrile. Prunasin + H2O <=> Mandelonitrile + D-Glucose (R02558, EC 3.2.1.21). Catalysed by beta-glucosidase: 114167394, 114167402, 114168522, 114168754, 114169017, 114169305, 114169306, 114169307, 114169674, 114169675, 114169676, 114169827, 114170741, 114170742, BGLU40, 114176483, 114183009, 114183527, 114183686, 114183693, 114183758, 114183780, 114183825, 114184117, 114184779, BGLU42, 114185417, 114185651, 114185962, 114185963, 114186170; beta-glucosidase: 114170556, 114178376, 114182416, 114182651, 114188662, 114188692, 114191968, 114193017, 114193047, 114195897; beta-glucosidase: 114175584, 114176097, 114182410, 114186318, 114186319, 114186321, 114187951, 114189212.
  Amygdalin => Prunasin. Prunasin + D-Glucose <=> Amygdalin + H2O (R02985, EC 3.2.1.21). Catalysed by beta-glucosidase: 114167394, 114167402, 114168522, 114168754, 114169017, 114169305, 114169306, 114169307, 114169674, 114169675, 114169676, 114169827, 114170741, 114170742, BGLU40, 114176483, 114183009, 114183527, 114183686, 114183693, 114183758, 114183780, 114183825, 114184117, 114184779, BGLU42, 114185417, 114185651, 114185962, 114185963, 114186170; beta-glucosidase: 114170556, 114178376, 114182416, 114182651, 114188662, 114188692, 114191968, 114193017, 114193047, 114195897; beta-glucosidase: 114175584, 114176097, 114182410, 114186318, 114186319, 114186321, 114187951, 114189212.
  Lotaustralin => (2R)-2-Hydroxy-2-methylbutanenitrile. Lotaustralin + H2O <=> (2R)-2-Hydroxy-2-methylbutanenitrile + beta-D-Glucose (R10039, EC 3.2.1.21). Catalysed by beta-glucosidase: 114167394, 114167402, 114168522, 114168754, 114169017, 114169305, 114169306, 114169307, 114169674, 114169675, 114169676, 114169827, 114170741, 114170742, BGLU40, 114176483, 114183009, 114183527, 114183686, 114183693, 114183758, 114183780, 114183825, 114184117, 114184779, BGLU42, 114185417, 114185651, 114185962, 114185963, 114186170; beta-glucosidase: 114170556, 114178376, 114182416, 114182651, 114188662, 114188692, 114191968, 114193017, 114193047, 114195897; beta-glucosidase: 114175584, 114176097, 114182410, 114186318, 114186319, 114186321, 114187951, 114189212.
  Linamarin => Acetone cyanohydrin. Linamarin + H2O <=> Acetone cyanohydrin + beta-D-Glucose (R10040, EC 3.2.1.21). Catalysed by beta-glucosidase: 114167394, 114167402, 114168522, 114168754, 114169017, 114169305, 114169306, 114169307, 114169674, 114169675, 114169676, 114169827, 114170741, 114170742, BGLU40, 114176483, 114183009, 114183527, 114183686, 114183693, 114183758, 114183780, 114183825, 114184117, 114184779, BGLU42, 114185417, 114185651, 114185962, 114185963, 114186170; beta-glucosidase: 114170556, 114178376, 114182416, 114182651, 114188662, 114188692, 114191968, 114193017, 114193047, 114195897; beta-glucosidase: 114175584, 114176097, 114182410, 114186318, 114186319, 114186321, 114187951, 114189212.
